Path2Models BMID000000142524: Phenylalanine, tyrosine and tryptophan biosynthesis
Organism: Erwinia pyrifoliae (strain DSM 12163 / CIP 106111 / Ep16/96)
32 reactions and 22 genes.
The model assigns no subsystems; reactions are grouped by the KEGG pathway of their KEGG reaction, so a group may be only a fragment of its pathway. Arrows are two-way because the pipeline did not curate directions.

1. L-serine hydro-lyase [adding 1-C-(indol-3-yl)glycerol 3-phosphate; L-tryptophan and glyceraldehyde-3-phosphate-forming] (MNXR5139_i), EC 4.2.1.20
   H2O + D-glyceraldehyde 3-phosphate + L-tryptophan zwitterion <=> L-serine + (1S,2R)-1-C-(indol-3-yl)glycerol 3-phosphate(2-)  (intracellular)
   Genes: EPYR_01795 or EPYR_01796
   KEGG R02722

2. (1S,2R)-1-C-(indol-3-yl)glycerol 3-phosphate D-glyceraldehyde-3-phosphate-lyase (MNXR5141_i), EC 4.1.2.8, 4.2.1.20
   indole + D-glyceraldehyde 3-phosphate <=> (1S,2R)-1-C-(indol-3-yl)glycerol 3-phosphate(2-)  (intracellular)
   Genes: EPYR_01795
   KEGG R02340

3. 1-(2-Carboxyphenylamino)-1-deoxy-D-ribulose-5-phosphate carboxy-lyase(cyclizing) (MNXR3091_i), EC 4.1.1.48
   H(+) + 1-(2-carboxylatophenylamino)-1-deoxy-D-ribulose 5-phosphate(3-) <=> CO(2) + H2O + (1S,2R)-1-C-(indol-3-yl)glycerol 3-phosphate(2-)  (intracellular)
   Genes: EPYR_01797
   KEGG R03508

4. prephenate hydro-lyase (decarboxylating; phenylpyruvate-forming) (MNXR4404_i), EC 1.3.1.12, 4.2.1.51, 4.2.1.91
   H(+) + prephenate <=> CO(2) + H2O + keto-phenylpyruvate  (intracellular)
   Genes: EPYR_00467 or EPYR_03008
   KEGG R01373

5. L-arogenate hydro-lyase (decarboxylating; L-phenylalanine-forming) (MNXR8552_i), EC 4.2.1.51, 4.2.1.91
   H(+) + L-arogenate(1-) <=> CO(2) + H2O + L-phenylalanine  (intracellular)
   Genes: EPYR_00467 or EPYR_03008
   KEGG R00691

6. Prephenate:NAD+ oxidoreductase(decarboxylating) (MNXR4402_i), EC 1.3.1.12, 1.3.1.43, 1.3.1.52
   prephenate + NAD(+) <=> NADH(2-) + CO(2) + 3-(4-hydroxyphenyl)pyruvate  (intracellular)
   Genes: EPYR_03012
   KEGG R01728

7. L-tyrosine:2-oxoglutarate aminotransferase (MNXR32524_i), EC 2.6.1.1, 2.6.1.5, 2.6.1.57, 2.6.1.9
   2-oxoglutarate + L-tyrosine zwitterion <=> 3-(4-hydroxyphenyl)pyruvate + L-glutamate  (intracellular)
   Genes: EPYR_01512 or EPYR_03566
   KEGG R00734

8. Prephenate:NADP+ oxidoreductase(decarboxylating) (MNXR4403_i), EC 1.3.1.13, 1.3.1.43
   CO(2) + 3-(4-hydroxyphenyl)pyruvate + NADPH <=> NADP(+) + prephenate  (intracellular)
   Genes: EPYR_03012
   KEGG R01730

9. Shikimate:NADP+ 3-oxidoreductase (MNXR55917_i), EC 1.1.1.25, 1.1.1.282
   H(+) + NADPH + 3-Dehydroshikimate <=> NADP(+) + shikimate  (intracellular)
   Genes: EPYR_03597 or EPYR_01114
   KEGG R02413

10. ATP:shikimate 3-phosphotransferase (MNXR4842_i), EC 2.7.1.71
   H(+) + 3-phosphoshikimate + ADP <=> ATP + shikimate  (intracellular)
   Genes: EPYR_02913 or EPYR_03674
   KEGG R02412

11. Shikimate:pyrroloquinoline-quinone 3-oxidoreductase (MNXR59365_i), EC 1.1.5.8, 1.1.99.25
   3-Dehydroshikimate + pyrroloquinoline quinol(3-) <=> pyrroloquinoline quinone + shikimate  (intracellular)
   Genes: EPYR_01114 or EPYR_03597
   KEGG R02415

12. Quinate:pyrroloquinoline-quinone 3-oxidoreductase (MNXR4557_i), EC 1.1.5.8, 1.1.99.25
   (-)-quinate + pyrroloquinoline quinone <=> (-)-3-dehydroquinate + pyrroloquinoline quinol(3-)  (intracellular)
   Genes: EPYR_01114
   KEGG R01873

13. 3-Dehydroquinate hydro-lyase (MNXR55233_i), EC 4.2.1.10
   H2O + 3-Dehydroshikimate <=> (-)-3-dehydroquinate  (intracellular)
   Genes: EPYR_00295
   KEGG R03084

14. 2-Dehydro-3-deoxy-D-arabino-heptonate 7-phosphate phosphate-lyase (cyclyzing) (MNXR1594_i), EC 4.2.3.4, 4.6.1.3
   (-)-3-dehydroquinate + phosphate <=> 7-phospho-2-dehydro-3-deoxy-D-arabino-heptonate  (intracellular)
   Genes: EPYR_03673
   KEGG R03083

15. Phosphoenolpyruvate:D-erythrose-4-phosphate C-(1-carboxyvinyl)transferase (phosphate hydrolysing, 2-carboxy-2-oxoethyl-forming) (MNXR1486_i), EC 2.5.1.54, 4.1.2.15
   H2O + D-erythrose 4-phosphate(2-) + phosphoenolpyruvate <=> 7-phospho-2-dehydro-3-deoxy-D-arabino-heptonate + phosphate  (intracellular)
   Genes: EPYR_02620 or EPYR_03013
   KEGG R01826

16. shikimate:NAD+ 3-oxidoreductase (MNXR56274_i), EC 1.1.1.-, 1.1.1.25, 1.1.1.282
   H(+) + NADH(2-) + 3-Dehydroshikimate <=> shikimate + NAD(+)  (intracellular)
   Genes: EPYR_01114 or EPYR_03597
   KEGG R06847

17. L-phenylalanine:NAD+ oxidoreductase (deaminating) (MNXR7121_i), EC 1.4.1.20, 1.4.1.9
   H2O + NAD(+) + L-phenylalanine <=> H(+) + NADH(2-) + NH4(+) + keto-phenylpyruvate  (intracellular)
   Genes: EPYR_01512 or EPYR_03566
   KEGG R00688

18. chorismate pyruvate-lyase (amino-accepting; anthranilate-forming) (MNXR729_i), EC 4.1.3.27
   H(+) + anthranilate + H2O + pyruvate <=> NH4(+) + chorismate(2-)  (intracellular)
   Genes: EPYR_01799 or EPYR_01800
   KEGG R00985

19. 5-O-(1-Carboxyvinyl)-3-phosphoshikimate phosphate-lyase (chorismate-forming) (MNXR1160_i), EC 4.2.3.5
   chorismate(2-) + phosphate <=> 5-O-(1-carboxylatovinyl)-3-phosphonatoshikimate  (intracellular)
   Genes: EPYR_01284
   KEGG R01714

20. Phosphoenolpyruvate:3-phosphoshikimate 5-O-(1-carboxyvinyl)-transferase (MNXR4464_i), EC 2.5.1.19
   3-phosphoshikimate + phosphoenolpyruvate <=> 5-O-(1-carboxylatovinyl)-3-phosphonatoshikimate + phosphate  (intracellular)
   Genes: EPYR_02453
   KEGG R03460

21. Chorismate pyruvate-lyase (amino-accepting) (MNXR32743_i), EC 4.1.3.27
   H(+) + anthranilate + pyruvate + L-glutamate <=> chorismate(2-) + L-glutamine zwitterion  (intracellular)
   Genes: EPYR_01799 or EPYR_01800
   KEGG R00986

22. Chorismate pyruvatemutase (MNXR1159_i), EC 5.4.99.5
   chorismate(2-) <=> prephenate  (intracellular)
   Genes: EPYR_01456 or EPYR_03008 or EPYR_03012
   KEGG R01715

23. L-arogenate:2-oxoglutarate aminotransferase (MNXR8691_i), EC 2.6.1.57, 2.6.1.78
   oxaloacetate + L-arogenate(1-) <=> L-aspartate(1-) + prephenate  (intracellular)
   Genes: EPYR_03566
   KEGG R01731

24. L-arogenate:2-oxoglutarate aminotransferase (MNXR33976_i), EC 2.6.1.79
   2-oxoglutarate + L-arogenate(1-) <=> prephenate + L-glutamate  (intracellular)
   Genes: EPYR_03566
   KEGG R07276

25. L-Phenylalanine:2-oxoglutarate aminotransferase (MNXR32168_i), EC 2.6.1.1, 2.6.1.24, 2.6.1.42, 2.6.1.5, 2.6.1.57, 2.6.1.58, 2.6.1.60, 2.6.1.7, 2.6.1.9
   2-oxoglutarate + L-phenylalanine <=> keto-phenylpyruvate + L-glutamate  (intracellular)
   Genes: EPYR_03566 or EPYR_01512
   KEGG R00694

26. L-Phenylalanine:oxygen oxidoreductase (deaminating) (MNXR10200_i), EC 1.4.3.2
   H2O + dioxygen + L-phenylalanine <=> NH4(+) + keto-phenylpyruvate + hydrogen peroxide  (intracellular)
   Genes: EPYR_01512 or EPYR_03566
   KEGG R00689

27. L-Tyrosine:oxygen oxidoreductase (deaminating) (MNXR14134_i), EC 1.4.3.2
   H(+) + H2O + dioxygen + L-tyrosine zwitterion <=> H(+) + NH4(+) + 3-(4-hydroxyphenyl)pyruvate + hydrogen peroxide  (intracellular)
   Genes: EPYR_01512 or EPYR_03566
   KEGG R00729

28. L-tyrosine:pyruvate aminotransferase (MNXR18726_i), EC 2.6.1.58
   pyruvate + L-tyrosine zwitterion <=> 3-(4-hydroxyphenyl)pyruvate + L-alanine zwitterion  (intracellular)
   Genes: EPYR_01512 or EPYR_03566
   KEGG R09254

29. L-phenylalanine:pyruvate aminotransferase (MNXR8072_i), EC 2.6.1.58
   pyruvate + L-phenylalanine <=> keto-phenylpyruvate + L-alanine zwitterion  (intracellular)
   Genes: EPYR_01512 or EPYR_03566
   KEGG R00692

30. L-serine hydro-lyase (adding indole; L-tryptophan-forming) (MNXR5140_i), EC 4.2.1.122, 4.2.1.20
   H2O + L-tryptophan zwitterion <=> indole + L-serine  (intracellular)
   Genes: EPYR_01796 or EPYR_01795
   KEGG R00674

31. N-(5-Phospho-D-ribosyl)anthranilate:pyrophosphate phosphoribosyl-transferase (MNXR55047_i), EC 2.4.2.18
   anthranilate + 5-phosphoribosyl diphosphate <=> diphosphate(3-) + N-(5-phosphonato-beta-D-ribosyl)anthranilate  (intracellular)
   Genes: EPYR_01798
   KEGG R01073

32. N-(5-Phospho-beta-D-ribosyl)anthranilate ketol-isomerase (MNXR4422_i), EC 5.3.1.24
   N-(5-phosphonato-beta-D-ribosyl)anthranilate <=> 1-(2-carboxylatophenylamino)-1-deoxy-D-ribulose 5-phosphate(3-)  (intracellular)
   Genes: EPYR_01797
   KEGG R03509

Genes: EPYR_01795, EPYR_01796, EPYR_01512, EPYR_03566, EPYR_02620, EPYR_03013, EPYR_01284, EPYR_01797, EPYR_01798, EPYR_01799, EPYR_01800, EPYR_01456, EPYR_03008, EPYR_03012, EPYR_00467, EPYR_02453, EPYR_02913, EPYR_03674, EPYR_03597, EPYR_01114, EPYR_00295, EPYR_03673